Pyrimidine metabolism in unclassified Bacteroidales (metagenomic species pangenome msp_0987)
Subsystem of Gut microbiome atlas model msp_0987, a genome-scale metabolic model of unclassified Bacteroidales (metagenomic species pangenome msp_0987). It holds 43 reactions.
The model file names no subsystems; reactions are grouped by the subsystem or pathway that their identifiers have in BiGG, VMH, KEGG or MetaCyc, so a group may be only a fragment of its pathway.

- H2O + CMP ⇌ ribose-5-phosphate + Cytosine in the cytosol. Cytidine-5'-monophosphate phosphoribo(deoxyribo)hydrolase (EC 3.2.2.10), no gene assigned.
- H2O + CMP → Phosphate + H+ + Cytidine in the cytosol. Cytidine-5'-monophosphate phosphohydrolase (EC 3.1.3.5, 3.1.3.5), no gene assigned.
- ATP + Cytidine → ADP + CMP in the cytosol. ATP:cytidine 5'-phosphotransferase (EC 2.7.1.48), no gene assigned.
- UTP + Cytidine → UDP + CMP in the cytosol. UTP:cytidine 5'-phosphotransferase (EC 2.7.1.48), no gene assigned.
- GTP + Cytidine → GDP + CMP in the cytosol. GTP:cytidine 5'-phosphotransferase (EC 2.7.1.48), no gene assigned.
- ITP + Cytidine → CMP + IDP in the cytosol. ITP:cytidine 5'-phosphotransferase (EC 2.7.1.48), no gene assigned.
- H2O + H+ + Cytidine → NH3 + Uridine in the cytosol. Cytidine aminohydrolase (EC 3.5.4.5), no gene assigned.
- ATP + Uridine → ADP + UMP in the cytosol. ATP:uridine 5'-phosphotransferase (EC 2.7.1.48), no gene assigned.
- ATP + UMP ⇌ ADP + UDP in the cytosol. ATP:nucleoside-phosphate phosphotransferase (EC 2.7.4.4, 2.7.4.14, 2.7.4.22, 2.7.4.-), no gene assigned.
- H2O + UMP → Phosphate + H+ + Uridine in the cytosol. Uridine 5'-monophosphate phosphohydrolase (EC 3.1.3.5, 3.1.3.5), no gene assigned.
- UTP + Uridine → UDP + UMP in the cytosol. UTP:uridine 5'-phosphotransferase (EC 2.7.1.48), no gene assigned.
- H+ + Orotidylic acid ⇌ CO2 + UMP in the cytosol. Orotidine-5'-phosphate carboxy-lyase (EC 4.1.1.23), no gene assigned.
- GTP + Uridine → GDP + UMP in the cytosol. GTP:uridine 5'-phosphotransferase (EC 2.7.1.48), no gene assigned.
- ITP + Uridine → IDP + UMP in the cytosol. ITP:uridine 5'-phosphotransferase (EC 2.7.1.48), no gene assigned.
- Phosphate + H+ + Uridine ⇌ Uracil + Ribose 1-phosphate in the cytosol. Uridine:orthophosphate ribosyltransferase (EC 2.4.2.2, 2.4.2.3), no gene assigned.
- Uracil + PRPP → PPi + UMP in the cytosol. UMP:pyrophosphate phosphoribosyltransferase (EC 2.4.2.9), no gene assigned.
- Phosphate + H+ + Deoxyuridine ⇌ Uracil + deoxyribose-1-phosphate in the cytosol. deoxyuridine:orthophosphate 2-deoxy-D-ribosyltransferase (EC 2.4.2.1, 2.4.2.4, 2.4.2.23, 2.4.2.2), no gene assigned.
- dGTP + Uridine → UMP + dGDP in the cytosol. dGTP:uridine 5'-phosphotransferase (EC 2.7.1.48), no gene assigned.
- Uridine + dUTP → UMP + dUDP in the cytosol. dUTP:uridine 5'-phosphotransferase (EC 2.7.1.48), no gene assigned.
- ATP + dUMP ⇌ ADP + dUDP in the cytosol. ATP:dTMP phosphotransferase (EC 2.7.4.4, 2.7.4.9), no gene assigned.
- dGTP + Cytidine → CMP + dGDP in the cytosol. dGTP:cytidine 5'-phosphotransferase (EC 2.7.1.48), no gene assigned.
- dUTP + Cytidine → CMP + dUDP in the cytosol. dUTP:cytidine 5'-phosphotransferase (EC 2.7.1.48), no gene assigned.
- ATP + CMP ⇌ ADP + CDP in the cytosol. ATP:CMP phosphotransferase (EC 2.7.4.14), no gene assigned.
- H2O + 2 ATP + L-Glutamine + H2CO3 → 2 ADP + Phosphate + L-Glutamate + H+ + Carbamoylphosphate in the cytosol. Carbon-dioxide:L-glutamine amido-ligase (ADP-forming, (EC 6.3.5.5), no gene assigned.
- L-Aspartate + Carbamoylphosphate → Phosphate + 2 H+ + N-Carbamoyl-L-aspartate in the cytosol. Carbamoyl-phosphate:L-aspartate carbamoyltransferase (EC 2.1.3.2), no gene assigned.
- H2O + S-Dihydroorotate ⇌ H+ + N-Carbamoyl-L-aspartate in the cytosol. (S)-Dihydroorotate amidohydrolase (EC 3.5.2.3), no gene assigned.
- H2O + UppppU → UTP + UMP in the cytosol. P1,P4-Bis(5'-nucleosyl)-tetraphosphate nucleotidohydrolase (EC 3.6.1.17), no gene assigned.
- ATP + NH3 + UTP ⇌ ADP + Phosphate + CTP + 2 H+ in the cytosol. UTP:ammonia ligase(ADP-forming) (EC 6.3.4.2), no gene assigned.
- H2O + ATP + L-Glutamine + UTP → ADP + Phosphate + L-Glutamate + CTP + 2 H+ in the cytosol. UTP:ammonia ligase(ADP-forming) (EC 6.3.4.2), no gene assigned.
- UTP + trdrd → H2O + dUTP + trdox in the cytosol. Ribonucleotide reductase: UTP (EC 1.17.4.2), no gene assigned.
- H2O + dUTP → PPi + dUMP in the cytosol. dUTP nucleotidohydrolase (EC 3.6.1.19, 3.6.1.23), no gene assigned.
- H2O + dUMP → Phosphate + H+ + Deoxyuridine in the cytosol. 5'-nucleotidase (dUMP) (EC 3.1.3.5, 3.1.3.5), no gene assigned.
- ATP + Deoxyuridine → ADP + dUMP in the cytosol. ATP:deoxyuridine 5'-phosphotransferase (EC 2.7.1.21), no gene assigned.
- ATP + dTMP ⇌ ADP + dTDP in the cytosol. ATP:dTMP phosphotransferase (EC 2.7.4.12, 2.7.4.9), no gene assigned.
- H2O + H+ + Deoxycytidine → NH3 + Deoxyuridine in the cytosol. Deoxycytidine aminohydrolase (EC 3.5.4.14, 3.5.4.5), no gene assigned.
- H2O + 2',3'-Cyclic UMP → 3'-UMP in the cytosol. 2',3'-Cyclic UMP 3'-nucleotidohydrolase (EC 3.1.4.16), no gene assigned.
- H2O + 3'-UMP → Phosphate + H+ + Uridine in the cytosol. Uridine 3'-monophosphate phosphohydrolase (EC 3.1.3.6), no gene assigned.
- H2O + 2',3'-Cyclic CMP → 3'-CMP in the cytosol. 2',3'-Cyclic CMP 3'-nucleotidohydrolase (EC 3.1.4.16), no gene assigned.
- H2O + 3'-CMP → Phosphate + H+ + Cytidine in the cytosol. Cytidine 3'-phosphate phosphohydrolase (EC 3.1.3.6), no gene assigned.
- NADP + trdrd → NADPH + H+ + trdox in the cytosol. TRDR (EC 1.6.4.5, 1.8.1.9), no gene assigned.
- NADH + H+ + Orotate → NAD + S-Dihydroorotate in the cytosol. (S)-Dihydroorotate:(acceptor) oxidoreductase (EC 1.3.1.14, 1.3.99.11, 1.3.3.2), no gene assigned.
- S-Dihydroorotate + Chinone → Orotate + Quinol in the cytosol. (S)-dihydroorotate:quinone oxidoreductase (EC 1.3.5.2), no gene assigned.
- PRPP + Orotate → PPi + Orotidylic acid in the cytosol. Orotidine-5'-phosphate:pyrophosphate phosphoribosyltransferase (EC 2.4.2.10), no gene assigned.